AGORA2 Bacteroides rodentium JCM 16496: CoA synthesis
Organism: Bacteroides rodentium JCM 16496
10 reactions and 9 genes.

reaction | equation | compartment | EC | gene rule | PMID
acyl-carrier protein synthase | apoprotein + CoA → acyl carrier protein + H+ + adenosine 3,5-bismonophosphate(4-) | cytosol | 2.7.8.7 | - | -
3-methyl-2-oxobutanoate hydroxymethyltransferase | 3-methyl-2-oxobutanoate + H2O + 5,10-Methylenetetrahydrofolate → 2-Dehydropantoate + 5,6,7,8-Tetrahydrofolate | cytosol | 2.1.2.11 | Bacteroides_rodentium_JCM_16496__.RAST.CDS.4529 | -
2 dehydropantoate 2 reductase | 2-Dehydropantoate + H+ + NADPH ⇌ NADP+ + (R)-Pantoate | cytosol | 1.1.1.169 | Bacteroides_rodentium_JCM_16496__.RAST.CDS.3420 or Bacteroides_rodentium_JCM_16496__.RAST.CDS.2281 | -
pantothenate synthase | beta-alanine + ATP + (R)-Pantoate → AMP + H+ + (R)-Pantothenate + Diphosphate | cytosol | 6.3.2.1 | Bacteroides_rodentium_JCM_16496__.RAST.CDS.4116 | -
Pantothenate Kinase | ATP + (R)-Pantothenate → D-4-Phosphopantothenate + ADP + H+ | cytosol | 2.7.1.33 | Bacteroides_rodentium_JCM_16496__.RAST.CDS.3237 or Bacteroides_rodentium_JCM_16496__.RAST.CDS.2577 | -
Phosphopantothenate-Cysteine Ligase | D-4-Phosphopantothenate + ATP + L-cysteine → N-((R)-4-Phosphopantothenoyl)-L-cysteine + AMP + H+ + Diphosphate | cytosol | 6.3.2.-, 6.3.2.5 | Bacteroides_rodentium_JCM_16496__.RAST.CDS.2875 | -
Phosphopantothenoylcysteine Decarboxylase | N-((R)-4-Phosphopantothenoyl)-L-cysteine + H+ → CO2 + Pantetheine 4-phosphate | cytosol | 4.1.1.36 | Bacteroides_rodentium_JCM_16496__.RAST.CDS.2875 and Bacteroides_rodentium_JCM_16496__.RAST.CDS.2875 | -
Phosphopantetheine Adenylyltransferase (Ec 2.7.7.3) | ATP + H+ + Pantetheine 4-phosphate → Dephospho-CoA + Diphosphate | cytosol | - | Bacteroides_rodentium_JCM_16496__.RAST.CDS.4394 | -
Dephospho Coenzyme A Kinase | ATP + Dephospho-CoA → ADP + CoA + H+ | cytosol | 2.7.1.24 | Bacteroides_rodentium_JCM_16496__.RAST.CDS.270 | -
(R)-4-Phosphopantothenate:L-Cysteine Ligase Ec:6.3.2.5 | D-4-Phosphopantothenate + CTP + L-cysteine → N-((R)-4-Phosphopantothenoyl)-L-cysteine + CMP + H+ + Diphosphate | cytosol | 6.3.2.5 | Bacteroides_rodentium_JCM_16496__.RAST.CDS.2875 | -

Genes: Bacteroides_rodentium_JCM_16496__.RAST.CDS.270, Bacteroides_rodentium_JCM_16496__.RAST.CDS.3420, Bacteroides_rodentium_JCM_16496__.RAST.CDS.2281, Bacteroides_rodentium_JCM_16496__.RAST.CDS.4529, Bacteroides_rodentium_JCM_16496__.RAST.CDS.4116, Bacteroides_rodentium_JCM_16496__.RAST.CDS.3237, Bacteroides_rodentium_JCM_16496__.RAST.CDS.2577, Bacteroides_rodentium_JCM_16496__.RAST.CDS.2875, Bacteroides_rodentium_JCM_16496__.RAST.CDS.4394